Pathway: Carbon fixation pathways in prokaryotes - Staphylococcus massiliensis WGS1515
KEGG pathway smls00720
Organism: Staphylococcus massiliensis WGS1515
Genes are placed on KEGG's reference pathway by orthology. The organism may not use every step.
Only part of this genome's gene assignments is listed here.
Class: Metabolism > Energy metabolism

Carbon fixation is an important pathway for autotrophs living in various environments. Plants and cyanobacteria fix CO2 as organic compounds using solar energy mainly by the reductive pentose phosphate cycle (also called Calvin cycle, Calvin-Benson cycle, or Calvin-Benson-Bassham cycle). There are, at least, five additional carbon fixation pathways known to exist in autotrophic bacteria and archaea, which differ in reducing compounds, energy source, and oxygen sensitivity of enzymes. (i) The reductive citric acid cycle (Arnon-Buchanan cycle) is found in microaerophiles and anaerobes, such as green sulfur bacteria. In one complete turn of this cycle, four molecules of CO2 are fixed by the enzymes that are sensitive to oxygen, resulting in the production of one molecule of oxaloacetate, which is itself an intermediate of the cycle. (ii) The reductive acetyl-CoA pathway (Wood-Ljungdahl pathway) is found in strictly anaerobic bacteria and archaea (Proteobacteria, Planctomycetes, Spirochaetes, and Euryarchaeota), some of which are methane-forming. A bifunctional enzyme, carbon monoxide dehydrogenase/acetyl-CoA synthase, catalyzes the reactions from CO2 to CO and from CO2 to a methyl group, and then to generate acetyl-CoA. (iii) The 3-hydroxypropionate bicycle is found in some green non-sulphur bacteria of the family Chloroflexaceae. In one complete turn of this bicycle, three molecules of bicarbonate are converted into one molecule of pyruvate. In addition, this bicycle provides the secondary benefit of useful intermediates for biosynthesis: acetyl-CoA, glyoxylate, and succinyl-CoA. (iv) The hydroxypropionate-hydroxybutyrate cycle is found in aerobic Crenarchaeota, Acidianus, Metallosphaera, and Sulfolobales. Some of the intermediates and the carboxylation reactions are the same as in the 3-hydroxypropionate bicycle. One complete turn of this cycle generates two molecules of acetyl-CoA, one of which is reutilized in the the cycle and the other is removed for cell material biosynthesis. (v) The dicarboxylate-hydroxybutyrate cycle was named after its intermediates: succinate (a kind of dicarboxylate) and hydroxybutyrate. This cycle has been found only in Ignicoccus hospitals, a strictly anaerobic hyperthermophilic archaea. Recent genome study suggests that this cycle may exist in Desulfurococcales (to which Ignicoccus belongs) and Thermoproteales (a taxon close to the origin of archaea). The first half of the cycle, from acetyl-CoA to succinate-CoA, corresponds to the reductive citric acid cycle and the latter half of the cycle, from succinate-CoA to two molecules of acetyl-CoA, corresponds to the hydroxypropionate-hydroxybutyrate cycle.

Reactions:
- Acetyl-CoA => Malonyl-CoA. ATP + Acetyl-CoA + HCO3- <=> ADP + Orthophosphate + Malonyl-CoA (R00742, EC 6.4.1.2). Catalysed by acetyl-CoA carboxylase, biotin carboxylase subunit: accC (ACF3N8_07945); acetyl-CoA carboxylase carboxyl transferase subunit beta: accD (ACF3N8_07075).
- Fumarate <=> (S)-Malate. (S)-Malate <=> Fumarate + H2O (R01082, EC 4.2.1.2). Catalysed by fumarate hydratase, class II: fumC (ACF3N8_06390).
- Succinate => Succinyl-CoA. ATP + Succinate + CoA <=> ADP + Orthophosphate + Succinyl-CoA (R00405, EC 6.2.1.5). Catalysed by succinyl-CoA synthetase alpha subunit: sucD (ACF3N8_09455); succinyl-CoA synthetase beta subunit: sucC (ACF3N8_09460).
